Menaquinone biosynthesis in Sphingobacterium spiritivorum ATCC 33861

Class: Quinol/quinone metabolism. Proteins placed by automatic annotation (unreviewed entries).

Sub-pathway: menaquinol from 1,4-dihydroxy-2-naphthoate
Step 2 of 2: demethylmenaquinone methyltransferase (EC 2.1.1.163). Genes: menG (HMPREF0766_11555, D7VKN6)
  a 2-demethylmenaquinol + S-adenosyl-L-methionine = a menaquinol + S-adenosyl-L-homocysteine + H(+) [RHEA:42640]

Not placed at a step:
Member: futalosine hydrolase (EC 3.2.2.26). Genes: mqnB (HMPREF0766_10956, D7VIY7)
  futalosine + H2O = dehypoxanthine futalosine + hypoxanthine [RHEA:25904]
Member: aminodeoxyfutalosine synthase (EC 2.5.1.120). Genes: mqnE (HMPREF0766_11425, D7VKA6)
  3-[(1-carboxyvinyl)-oxy]benzoate + S-adenosyl-L-methionine + H2O = 6-amino-6-deoxyfutalosine + hydrogencarbonate + L-methionine + H(+) [RHEA:33075]
Member: 5,8-dihydroxy-2-naphthoate synthase (EC 4.1.99.29). Genes: mqnD (HMPREF0766_10908, D7VIT9)
  cyclic dehypoxanthinylfutalosinate = 1,4-dihydroxy-6-naphthoate + dihydroxyacetone [RHEA:33087]
Member: chorismate dehydratase (EC 4.2.1.151). Genes: mqnA (HMPREF0766_11423, D7VKA4)
  chorismate = 3-[(1-carboxyvinyl)-oxy]benzoate + H2O [RHEA:40051]
